# Hedgehog signaling pathway - fly - Pimephales promelas (fathead minnow)
KEGG pathway pprm04341
Organism: Pimephales promelas (fathead minnow) (Eukaryotes > Animals > Fishes > Cypriniformes)
Genes are placed on KEGG's reference pathway by orthology. The organism may not use every step.
Class: Environmental Information Processing > Signal transduction

[Interactions and regulation (reference wiring, genes placed by orthology)]
- ptch1 inhibits smo.
- smurf2/smurf1 activates ptch1.
- stk36 inhibits sufu.
- grk5l group (grk5l, grk4, grk6, grk5) activates smo by phosphorylation.
- prkacab group (prkacab, prkacbb, prkacba, 120491168 [PKA]) activates smo by phosphorylation.
- csnk1a1 group (csnk1a1, csnk1g2a, csnk1g2b, csnk1g1, csnk1e) activates smo by phosphorylation.

[Genes]
- gsk3ba (120487004): glycogen synthase kinase-3 beta isoform X1 [K03083; EC 2.7.11.26]
- gsk3bb (120490965): glycogen synthase kinase 3 beta, genome duplicate b [K03083; EC 2.7.11.26]
- skp1 (120473620): S-phase kinase-associated protein 1 [K03094]
- cul1b (120475952): LOW QUALITY PROTEIN: cullin-1b [K03347]
- cul1a (120482573): cullin-1a [K03347]
- fbxw11a (120473272): F-box/WD repeat-containing protein 11a isoform X1 [K03362]
- fbxw11b (120481604): F-box/WD repeat-containing protein 11b isoform X1 [K03362]
- rbx1 (120462132): E3 ubiquitin-protein ligase RBX1 [K03868; EC 2.3.2.32]
- 120465210: cullin 3 [K03869]
- cul3b (120465227): cullin 3 [K03869]
- cul3a (120471452): cullin 3 [K03869]
- prkacab (120460052): cAMP-dependent protein kinase catalytic subunit alpha [K04345; EC 2.7.11.11]
- prkacbb (120461561): protein kinase, cAMP-dependent, catalytic, beta b isoform X1 [K04345; EC 2.7.11.11]
- prkacba (120464256): protein kinase, cAMP-dependent, catalytic, beta a [K04345; EC 2.7.11.11]
- 120491168: cAMP-dependent protein kinase catalytic subunit alpha [K04345; EC 2.7.11.11]
- bmp4 (120479086): bone morphogenetic protein 4 [K04662]
- smurf2 (120462253): E3 ubiquitin-protein ligase SMURF2 [K04678; EC 2.3.2.26]
- smurf1 (120489455): E3 ubiquitin-protein ligase SMURF1 isoform X1 [K04678; EC 2.3.2.26]
- ptch1 (120484655): patched 1 [K06225]
- smo (120477070): smoothened homolog [K06226]
- stk36 (120470212): fused [K06228; EC 2.7.11.1]
- sufu (120461830): suppressor of fused [K06229]
- grk5l (120474871): G protein-coupled receptor kinase 5 isoform X1 [K08291; EC 2.7.11.16]
- grk4 (120478313): G protein-coupled receptor kinase 4 isoform X1 [K08291; EC 2.7.11.16]
- grk6 (120482238): G protein-coupled receptor kinase 6 [K08291; EC 2.7.11.16]
- grk5 (120482766): G protein-coupled receptor kinase 5 [K08291; EC 2.7.11.16]
- csnk1a1 (120466341): casein kinase I isoform X1 [K08957; EC 2.7.11.1]
- csnk1g2a (120482570): casein kinase 1, gamma [K08958; EC 2.7.11.1]
- csnk1g2b (120482825): casein kinase 1, gamma [K08958; EC 2.7.11.1]
- csnk1g1 (120492708): casein kinase 1, gamma [K08958; EC 2.7.11.1]
- csnk1e (120488824): casein kinase I [K08960; EC 2.7.11.1]
- en1b (120468855): homeobox protein engrailed-1b isoform X1 [K09319]
- en2b (120481903): homeobox protein engrailed-2b [K09319]
- en2a (120491046): homeobox protein engrailed-2a [K09319]
- spopla (120467031): speckle-type POZ protein [K10523]
- spop (120478277): speckle-type POZ protein [K10523]
- 120478278: speckle-type POZ protein [K10523]
- spoplb (120480653): speckle-type POZ protein [K10523]
- hhat (120494614): protein-cysteine N-palmitoyltransferase HHAT [K24678; EC 2.3.1.-]
- disp1 (120492097): protein dispatched 1 [K24680]
